One subsystem of EMBL GEMs Mycobacterium gordonae DSM 44160, a genome-scale metabolic model of Mycobacterium gordonae DSM 44160: 6 reactions and 3 genes.
The model file names no subsystems; reactions are grouped by the subsystem or pathway that their identifiers have in BiGG, VMH, KEGG or MetaCyc, so a group may be only a fragment of its pathway.

1. Aldehyde dehydrogenase  propanal  NAD
   H2O + Nicotinamide adenine dinucleotide + Propanal => 2 H+ + Nicotinamide adenine dinucleotide - reduced + Propionate (n-C3:0)  (cytosol)
   Genes: WP_065137575.1

2. Aldehyde dehydrogenase  aminoacetaldehyde  NAD
   H2O + Nicotinamide adenine dinucleotide + Aminoacetaldehyde => Glycine + H+ + Nicotinamide adenine dinucleotide - reduced  (cytosol)
   Genes: WP_065137575.1

3. Aldehyde dehydrogenase  hexanal  NAD, EC 1.2.1.3, 1.2.1.36, 1.2.1.48
   H2O + Nicotinamide adenine dinucleotide + Hexanal => 2 H+ + Hexanoate (n-C6:0) + Nicotinamide adenine dinucleotide - reduced  (cytosol)
   Genes: WP_065137575.1

4. Glyoxalate carboligase, EC 4.1.1.47
   2 Glyoxylate + H+ => CO2 + 2 Hydroxy 3 oxopropanoate  (cytosol)
   Genes: WP_069435248.1

5. 2 hydroxy 3 oxopropionate reductase  NAD, EC 1.1.1, 1.1.1.60
   (R)-Glycerate + Nicotinamide adenine dinucleotide <=> H+ + Nicotinamide adenine dinucleotide - reduced + 2 Hydroxy 3 oxopropanoate  (cytosol)

6. B phosphoglucomutase, EC 5.4.2.6
   Beta D glucose 6 phosphate <=> Beta D Glucose 1 phosphate  (cytosol)
   Genes: WP_065135085.1

Subsystem: Carbohydrates and related molecules